S-adenosyl-L-methionine biosynthesis in Phyllobacterium sophorae

Class: Amino-acid biosynthesis. Proteins placed by automatic annotation (unreviewed entries).

Other members. Genes: CU103_28895 (A0A2P7AT28)
